A KEGG organism pathway
Organism: Enterocloster clostridioformis (Prokaryotes > Bacteria > Clostridia > Enterocloster)
The steps and any description are KEGG's general ones. This genome's genes are matched to them by orthology.
Only part of this genome's gene assignments is listed here.

Genes:
  dnaK (QMP25_13720): molecular chaperone DnaK [K04043]
  groL (QMP25_21125): chaperonin GroEL [K04077; EC 5.6.1.7]
  htpG (QMP25_13965): molecular chaperone HtpG [K04079]

Name of this pathway: Integrated stress response (ISR) signaling pathway - Enterocloster clostridioformis
KEGG pathway eclf04156
Class: Cellular Processes > Cell growth and death
